# ABC transporters - Ornithobacterium rhinotracheale DSM 15997
KEGG pathway orh02010
Organism: Ornithobacterium rhinotracheale DSM 15997 (Prokaryotes > Bacteria > Bacteroidota > Ornithobacterium)
Derived from the reference map by orthology, which does not show that the pathway is active here.
Class: Environmental Information Processing > Membrane transport

## Interactions and regulation (reference wiring, genes placed by orthology)
  Key: -> activation, -| inhibition, => induced expression, =| repressed expression, --- binding, -+- dissociation, ..> indirect effect, -/- lost interaction, ... state change.
  Lipoprotein is linked to the complex of Ornrh_1844 [lolD] + Ornrh_0536 [lolC_E_F]/Ornrh_1373 [lolC_E_F] (relation type not given)
  Lipopolysaccharide is linked to the complex of Ornrh_0054 [lptB]/Ornrh_1824 [lptB] + Ornrh_1053 [lptG] + Ornrh_1940 [lptF] (relation type not given)
  Phospholipid is linked to the complex of Ornrh_0942 [mlaF] + Ornrh_0943 [mlaE] + Ornrh_1802 [mlaD] (relation type not given)

## Genes
  Ornrh_1802: ABC-type transport system involved in resistance to organic solvents, periplasmic component [K02067]
  Ornrh_0943: ABC-type transport system involved in resistance to organic solvents, permease component [K02066]
  Ornrh_0942: ABC-type transport system involved in resistance to organic solvents, ATPase component [K02065]
  Ornrh_0536: ABC-type transport system, involved in lipoprotein release, permease component [K09808]
  Ornrh_1373: ABC-type transport system, involved in lipoprotein release, permease component [K09808]
  Ornrh_1844: ABC-type antimicrobial peptide transport system, ATPase component [K09810; EC 7.6.2.-]
  Ornrh_1940: putative permease [K07091]
  Ornrh_1053: putative permease [K11720]
  Ornrh_0054: ABC-type (unclassified) transport system, ATPase component [K06861; EC 7.5.2.5]
  Ornrh_1824: ABC-type (unclassified) transport system, ATPase component [K06861; EC 7.5.2.5]
  Ornrh_1456: cell division protein [K09811]
  Ornrh_1348: putative ATPase involved in cell division [K09812]
  Ornrh_1430: ABC-type multidrug transport system, ATPase and permease component [K11085; EC 7.5.2.6]
  Ornrh_0863: ABC-type multidrug transport system, ATPase and permease component [K18889]
  Ornrh_2315: ABC-type multidrug transport system, ATPase and permease component [K18890]
